# Non-homologous end-joining - Acanthaster planci (crown-of-thorns starfish)
KEGG pathway aplc03450
Organism: Acanthaster planci (crown-of-thorns starfish) (Eukaryotes > Animals > other Deuterostomes > Echinoderms)
The steps and any description are KEGG's general ones. This genome's genes are matched to them by orthology.
Class: Genetic Information Processing > Replication and repair

[Genes]
- 110974898: X-ray repair cross-complementing protein 6-like [K10884]
- 110987728: X-ray repair cross-complementing protein 6-like [K10884]
- 110986191: X-ray repair cross-complementing protein 5-like [K10885]
- dclre1c (110984841): protein artemis-like isoform X1 [K10887; EC 3.1.-.-]
- 110990343: DNA-dependent protein kinase catalytic subunit-like isoform X1 [K06642; EC 2.7.11.1]
- poll (110973858): DNA polymerase lambda-like isoform X1 [K03512; EC 2.7.7.7, 4.2.99.-]
- 110979948: DNA nucleotidylexotransferase-like isoform X1 [K03513; EC 2.7.7.7]
- lig4 (110986732): DNA ligase 4-like [K10777; EC 6.5.1.1]
- 110982427: DNA repair protein XRCC4-like [K10886]
- 110979395: non-homologous end-joining factor 1-like [K10980]
- 110977216: DNA repair protein RAD50-like [K10866; EC 3.6.-.-]
- 110984337: double-strand break repair protein MRE11-like isoform X1 [K10865]
- fen1 (110981322): flap endonuclease 1-like [K04799; EC 3.1.-.-]
